Organism: Shewanella algae. Proteins placed by automatic annotation (unreviewed entries).

Sub-pathway: glycine from L-serine
Step 1 of 1: glycine hydroxymethyltransferase (EC 2.1.2.1). Genes: glyA (R9YJZ9), glyA (NCTC10738_00183, A0A379YL50)
  (6R)-5,10-methylene-5,6,7,8-tetrahydrofolate + glycine + H2O = (6S)-5,6,7,8-tetrahydrofolate + L-serine [RHEA:15481]

Pathway: glycine biosynthesis (amino-acid biosynthesis) in Shewanella algae.
